One subsystem of EMBL GEMs Flavisolibacter ginsengisoli DSM 18119, a genome-scale metabolic model of Flavisolibacter ginsengisoli DSM 18119: 10 reactions and 12 genes.
The model file names no subsystems; reactions are grouped by the subsystem or pathway that their identifiers have in BiGG, VMH, KEGG or MetaCyc, so a group may be only a fragment of its pathway.

- D-Glucose 6-phosphate + Nicotinamide adenine dinucleotide phosphate ⇌ 6-phospho-D-glucono-1,5-lactone + H+ + Nicotinamide adenine dinucleotide phosphate - reduced in the cytosol. Glucose 6-phosphate dehydrogenase (EC 1.1.1.49), encoded by WP_072836979.1.
- 6-phospho-D-glucono-1,5-lactone + H2O → 6-Phospho-D-gluconate + H+ in the cytosol. 6-phosphogluconolactonase (EC 3.1.1.31), encoded by WP_072834728.1.
- 6-Phospho-D-gluconate + Nicotinamide adenine dinucleotide phosphate → CO2 + Nicotinamide adenine dinucleotide phosphate - reduced + D-Ribulose 5-phosphate in the cytosol. Phosphogluconate dehydrogenase (EC 1.1.1.44), encoded by WP_072837014.1.
- D-Ribulose 5-phosphate ⇌ D-Xylulose 5-phosphate in the cytosol. Ribulose 5-phosphate 3-epimerase (EC 5.1.3.1), encoded by WP_072833882.1.
- Alpha-D-Ribose 5-phosphate + D-Xylulose 5-phosphate ⇌ Glyceraldehyde 3-phosphate + Sedoheptulose 7-phosphate in the cytosol. Transketolase (EC 2.2.1.1), encoded by WP_072835189.1 or (WP_072834182.1 and WP_072836380.1).
- Glyceraldehyde 3-phosphate + Sedoheptulose 7-phosphate ⇌ D-Erythrose 4-phosphate + D-Fructose 6-phosphate in the cytosol. Transaldolase (EC 2.2.1.2), encoded by WP_072835716.1.
- Sedoheptulose 1,7-bisphosphate ⇌ Dihydroxyacetone phosphate + D-Erythrose 4-phosphate in the cytosol. Sedoheptulose 1,7-bisphosphate D-glyceraldehyde-3-phosphate-lyase (EC 4.1.2.13), encoded by WP_072835950.1.
- D-Erythrose 4-phosphate + D-Xylulose 5-phosphate ⇌ D-Fructose 6-phosphate + Glyceraldehyde 3-phosphate in the cytosol. Transketolase (EC 2.2.1.1), encoded by WP_072835189.1 or (WP_072834182.1 and WP_072836380.1).
- ATP + Sedoheptulose 7-phosphate → ADP + H+ + Sedoheptulose 1,7-bisphosphate in the cytosol. Phosphofructokinase (s7p) (EC 2.7.1.11), encoded by WP_072835020.1.
- Alpha-D-Ribose 5-phosphate ⇌ D-Ribulose 5-phosphate in the cytosol. Ribose-5-phosphate isomerase (EC 5.3.1.6), encoded by WP_072833727.1 or WP_072835976.1.

Subsystem: Pentose phosphate pathway